Clusters of the STRING functional association network
Organism: Lactuca sativa

YgfZ/GcvT conserved site, and At4g14100-like: LSAT_5X152721, LSAT_9X118621, LSAT_3X3920, LSAT_1X40201, LSAT_8X118280
De novo IMP biosynthetic process: LSAT_1X2520, LSAT_0X24560, LSAT_4X3501, LSAT_7X58981, LSAT_1X122420, LSAT_4X163640, LSAT_6X3740, LSAT_5X90561, LSAT_0X29701, LSAT_3X120781, LSAT_4X184420, LSAT_3X29341, LSAT_9X22280, LSAT_9X121981, LSAT_6X107601, LSAT_3X44480, LSAT_8X19200, LSAT_5X121860, LSAT_9X69161, LSAT_8X28960, LSAT_8X126900, LSAT_6X96581, LSAT_6X96480, LSAT_9X51801, LSAT_3X106720, LSAT_7X76800, LSAT_7X86280
De novo IMP biosynthetic process: LSAT_1X2520, LSAT_0X24560, LSAT_4X3501, LSAT_7X58981, LSAT_6X3740, LSAT_0X29701, LSAT_3X120781, LSAT_4X184420, LSAT_3X29341, LSAT_9X121981, LSAT_3X44480, LSAT_8X19200, LSAT_5X121860, LSAT_9X69161, LSAT_8X28960, LSAT_8X126900, LSAT_6X96581, LSAT_6X96480, LSAT_3X106720, LSAT_7X76800, LSAT_7X86280
De novo IMP biosynthetic process: LSAT_1X2520, LSAT_4X3501, LSAT_7X58981, LSAT_6X3740, LSAT_3X29341, LSAT_9X121981, LSAT_5X121860, LSAT_9X69161, LSAT_8X28960, LSAT_8X126900, LSAT_6X96581, LSAT_6X96480, LSAT_3X106720, LSAT_7X76800, LSAT_7X86280
Mixed, incl. PurM-like, N-terminal domain superfamily, and PurE domain: LSAT_3X29341, LSAT_9X121981, LSAT_5X121860, LSAT_8X126900, LSAT_6X96581, LSAT_7X76800
De novo IMP biosynthetic process: LSAT_4X3501, LSAT_6X3740, LSAT_9X69161, LSAT_3X106720, LSAT_7X86280
Folic acid-containing compound biosynthetic process, and Gamma-glutamyl-peptidase activity: LSAT_4X17281, LSAT_7X103600, LSAT_2X134221, LSAT_2X60481, LSAT_5X33400, LSAT_9X17281, LSAT_9X31960, LSAT_3X53701, LSAT_8X14661, LSAT_4X181581, LSAT_9X63441, LSAT_8X37520, LSAT_6X34741, LSAT_8X126841, LSAT_5X177621, LSAT_9X100580, LSAT_7X102180
Tetrahydrofolate biosynthetic process: LSAT_4X17281, LSAT_7X103600, LSAT_2X134221, LSAT_5X33400, LSAT_9X17281, LSAT_3X53701, LSAT_4X181581, LSAT_6X34741, LSAT_8X126841, LSAT_5X177621
GTP cyclohydrolase I, C-terminal/NADPH-dependent 7-cyano-7-deazaguanine reductase, and Mur ligase, central: LSAT_2X134221, LSAT_9X17281, LSAT_3X53701, LSAT_6X34741, LSAT_5X177621
Tetrahydrofolylpolyglutamate metabolic process: LSAT_9X31960, LSAT_8X14661, LSAT_9X63441, LSAT_9X100580, LSAT_7X102180
Lipoic acid metabolism, and Biotinyl protein ligase (BPL) and lipoyl protein ligase (LPL), catalytic domain: LSAT_4X122901, LSAT_7X71040, LSAT_9X27040, LSAT_8X68401, LIP1
Permease family, and Nucleobase metabolic process: LSAT_5X72961, LSAT_6X41321, LSAT_8X119641, LSAT_8X120880, LSAT_9X67321, LSAT_4X152401, LSAT_5X154341, LSAT_0X6420, LSAT_5X157360, LSAT_9X88880, LSAT_9X59340, LSAT_2X73161, LSAT_0X41420, LSAT_2X125341, LSAT_5X44281, LSAT_3X110020, LSAT_4X184060, LSAT_1X81660, LSAT_1X81640, LSAT_4X23940, LSAT_2X105841, LSAT_1X26421, LSAT_5X110080, LSAT_4X123061, LSAT_8X41661, LSAT_8X159900, LSAT_0X11741, LSAT_3X16041, LSAT_3X138320, LSAT_3X15361, LSAT_7X10860, LSAT_2X20401, LSAT_7X18941, LSAT_0X10461, LSAT_2X95521, LSAT_5X16921, LSAT_8X97760, LSAT_2X97521, LSAT_2X97481, LSAT_5X123960, LSAT_0X47220, LSAT_6X68221, LSAT_4X72821, LSAT_6X114160, LSAT_4X66761
Mixed, incl. Permease family, and De novo UMP biosynthetic process: LSAT_6X41321, LSAT_8X119641, LSAT_8X120880, LSAT_9X67321, LSAT_4X152401, LSAT_5X154341, LSAT_0X6420, LSAT_5X157360, LSAT_9X88880, LSAT_9X59340, LSAT_2X73161, LSAT_0X41420, LSAT_2X125341, LSAT_3X110020, LSAT_4X184060, LSAT_1X81660, LSAT_1X81640, LSAT_4X23940, LSAT_1X26421, LSAT_5X110080, LSAT_4X123061, LSAT_8X41661, LSAT_8X159900, LSAT_0X11741, LSAT_3X16041, LSAT_3X138320, LSAT_2X20401, LSAT_0X10461, LSAT_2X95521, LSAT_5X16921, LSAT_8X97760, LSAT_5X123960, LSAT_0X47220, LSAT_6X68221, LSAT_4X72821, LSAT_6X114160, LSAT_4X66761
Mixed, incl. De novo UMP biosynthetic process, and Permease family: LSAT_8X120880, LSAT_9X67321, LSAT_5X154341, LSAT_0X6420, LSAT_5X157360, LSAT_9X88880, LSAT_2X73161, LSAT_0X41420, LSAT_3X110020, LSAT_4X184060, LSAT_1X81660, LSAT_1X81640, LSAT_4X23940, LSAT_1X26421, LSAT_5X110080, LSAT_8X41661, LSAT_8X159900, LSAT_0X11741, LSAT_3X16041, LSAT_3X138320, LSAT_0X10461, LSAT_5X16921, LSAT_8X97760, LSAT_5X123960, LSAT_0X47220, LSAT_6X68221, LSAT_4X72821, LSAT_4X66761
Mixed, incl. De novo UMP biosynthetic process, and cytochrome-b5 reductase activity, acting on NAD(P)H: LSAT_8X120880, LSAT_9X67321, LSAT_0X6420, LSAT_5X157360, LSAT_9X88880, LSAT_2X73161, LSAT_0X41420, LSAT_3X110020, LSAT_4X184060, LSAT_1X81660, LSAT_1X81640, LSAT_4X23940, LSAT_5X110080, LSAT_8X41661, LSAT_0X11741, LSAT_3X16041, LSAT_3X138320, LSAT_0X10461, LSAT_5X16921, LSAT_8X97760, LSAT_6X68221, LSAT_4X72821, LSAT_4X66761
Mixed, incl. De novo UMP biosynthetic process, and Uracil catabolic process: LSAT_8X120880, LSAT_0X6420, LSAT_5X157360, LSAT_9X88880, LSAT_0X41420, LSAT_3X110020, LSAT_1X81660, LSAT_1X81640, LSAT_4X23940, LSAT_5X110080, LSAT_8X41661, LSAT_0X11741, LSAT_3X16041, LSAT_3X138320, LSAT_0X10461, LSAT_8X97760, LSAT_6X68221, LSAT_4X66761
De novo UMP biosynthetic process, and Protein transport protein Got1: LSAT_5X157360, LSAT_9X88880, LSAT_0X41420, LSAT_1X81660, LSAT_1X81640, LSAT_0X11741, LSAT_3X16041, LSAT_3X138320, LSAT_6X68221, LSAT_4X66761
Pyrimidine biosynthesis, and Protein transport protein Got1: LSAT_5X157360, LSAT_1X81660, LSAT_1X81640, LSAT_6X68221, LSAT_4X66761
Mixed, incl. eIF3h, C-terminal, and eIF3 subunit M, C-terminal helix domain: LSAT_8X162420, LSAT_8X82921, LSAT_6X32061, LSAT_8X99320, LSAT_2X89540
Guanine transport, and Purine-cytosine permease: LSAT_6X41321, LSAT_8X119641, LSAT_4X152401, LSAT_9X59340, LSAT_2X20401, LSAT_2X95521, LSAT_6X114160
Allantoin metabolic process, and Caffeine metabolism: LSAT_5X72961, LSAT_5X44281, LSAT_2X105841, LSAT_3X15361, LSAT_7X10860, LSAT_7X18941, LSAT_2X97521, LSAT_2X97481
Formaldehyde metabolic process, and Pyruvate decarboxylase activity: LSAT_5X100361, LSAT_4X164061, LSAT_5X46760, LSAT_6X32301, LSAT_8X110280, LSAT_2X68260, LSAT_2X69560, LSAT_9X34941, LSAT_6X71441, LSAT_4X34781, LSAT_8X19080, LSAT_5X65400, LSAT_2X8760, LSAT_8X82180, LSAT_5X126700, LSAT_6X96461, LSAT_3X63921, LSAT_8X85080, LSAT_9X111281, LSAT_3X63360, LSAT_3X63340, LSAT_4X90821, LSAT_8X28340, LSAT_8X28360, LSAT_8X28300, LSAT_8X28320, LSAT_2X22081, LSAT_9X19100, LSAT_8X28200, LSAT_3X86241, LSAT_6X96720, LSAT_6X96820, LSAT_6X96701, LSAT_6X96800, LSAT_6X96740, LSAT_1X78621, LSAT_7X67921, LSAT_2X52260, LSAT_2X52320, LSAT_2X52280, LSAT_2X52200, LSAT_4X50121, LSAT_4X50141, LSAT_3X14780, ADH3
Formaldehyde metabolic process, and Pyruvate decarboxylase activity: LSAT_5X100361, LSAT_4X164061, LSAT_5X46760, LSAT_6X32301, LSAT_2X68260, LSAT_2X69560, LSAT_9X34941, LSAT_4X34781, LSAT_8X19080, LSAT_5X65400, LSAT_2X8760, LSAT_8X82180, LSAT_5X126700, LSAT_6X96461, LSAT_3X63921, LSAT_8X85080, LSAT_9X111281, LSAT_3X63360, LSAT_3X63340, LSAT_4X90821, LSAT_8X28340, LSAT_8X28360, LSAT_8X28320, LSAT_9X19100, LSAT_8X28200, LSAT_3X86241, LSAT_6X96720, LSAT_6X96820, LSAT_6X96701, LSAT_6X96800, LSAT_6X96740, LSAT_1X78621, LSAT_2X52260, LSAT_2X52320, LSAT_2X52280, LSAT_2X52200, LSAT_4X50121, LSAT_4X50141, LSAT_3X14780, ADH3
Formaldehyde metabolic process, and Pyruvate decarboxylase activity: LSAT_5X100361, LSAT_4X164061, LSAT_5X46760, LSAT_2X69560, LSAT_9X34941, LSAT_4X34781, LSAT_8X19080, LSAT_5X65400, LSAT_2X8760, LSAT_8X82180, LSAT_5X126700, LSAT_6X96461, LSAT_8X85080, LSAT_9X111281, LSAT_3X63360, LSAT_3X63340, LSAT_4X90821, LSAT_8X28340, LSAT_8X28320, LSAT_9X19100, LSAT_3X86241, LSAT_6X96720, LSAT_6X96820, LSAT_6X96701, LSAT_6X96800, LSAT_6X96740, LSAT_1X78621, LSAT_2X52260, LSAT_2X52320, LSAT_2X52280, LSAT_2X52200, LSAT_4X50121, LSAT_4X50141, LSAT_3X14780, ADH3
Formaldehyde metabolic process, and Pyruvate decarboxylase activity: LSAT_5X100361, LSAT_5X46760, LSAT_2X69560, LSAT_9X34941, LSAT_8X19080, LSAT_5X65400, LSAT_8X82180, LSAT_5X126700, LSAT_6X96461, LSAT_8X85080, LSAT_3X63340, LSAT_4X90821, LSAT_8X28340, LSAT_8X28320, LSAT_9X19100, LSAT_3X86241, LSAT_6X96720, LSAT_6X96820, LSAT_6X96701, LSAT_6X96800, LSAT_6X96740, LSAT_1X78621, LSAT_2X52260, LSAT_2X52320, LSAT_2X52280, LSAT_2X52200, LSAT_4X50121, LSAT_4X50141, LSAT_3X14780, ADH3
Pyruvate decarboxylase activity, and Ethanol oxidation: LSAT_2X69560, LSAT_5X65400, LSAT_8X28340, LSAT_8X28320, LSAT_9X19100, LSAT_6X96820, LSAT_6X96701, LSAT_6X96800, LSAT_6X96740, LSAT_1X78621, LSAT_2X52260, LSAT_2X52320, LSAT_2X52280, LSAT_2X52200, LSAT_4X50121, LSAT_4X50141, LSAT_3X14780
Pyruvate decarboxylase activity, and Ethanol oxidation: LSAT_6X96820, LSAT_6X96701, LSAT_6X96800, LSAT_6X96740, LSAT_1X78621, LSAT_2X52260, LSAT_2X52320, LSAT_2X52280, LSAT_2X52200, LSAT_4X50121, LSAT_4X50141, LSAT_3X14780
Pyruvate decarboxylase activity, and S-(hydroxymethyl)glutathione dehydrogenase activity: LSAT_6X96701, LSAT_6X96800, LSAT_2X52280, LSAT_4X50121, LSAT_4X50141, LSAT_3X14780
Formaldehyde metabolic process: LSAT_5X100361, LSAT_5X46760, LSAT_9X34941, LSAT_8X82180, LSAT_5X126700, LSAT_6X96461, LSAT_8X85080, LSAT_4X90821, LSAT_3X86241, LSAT_6X96720, ADH3
Formaldehyde metabolic process: LSAT_8X82180, LSAT_6X96461, LSAT_8X85080, LSAT_4X90821, ADH3
CENP-V/GFA domain, and S-(hydroxymethyl)glutathione dehydrogenase activity: LSAT_6X32301, LSAT_2X68260, LSAT_3X63921, LSAT_8X28360, LSAT_8X28200
TPQ, and Spermine catabolic process: LSAT_5X11360, LSAT_5X14121, LSAT_9X22300, LSAT_9X58061, LSAT_4X26940, LSAT_7X76621, LSAT_1X105400, LSAT_1X8240, LSAT_8X102720, LSAT_4X77061, LSAT_6X97140, LSAT_2X97681, LSAT_4X151120, LSAT_4X136961, LSAT_4X4420, LSAT_7X37140, LSAT_6X90041, LSAT_6X89561, NCED4
Copper amine oxidase, N3 domain, and Spermine catabolic process: LSAT_5X14121, LSAT_9X58061, LSAT_4X26940, LSAT_7X76621, LSAT_1X105400, LSAT_4X77061, LSAT_6X97140, LSAT_2X97681, LSAT_4X151120, LSAT_4X136961, LSAT_4X4420, LSAT_7X37140, LSAT_6X90041, LSAT_6X89561
Copper amine oxidase, N3 domain, and Aldehyde dehydrogenase NAD(P)-dependent: LSAT_7X76621, LSAT_1X105400, LSAT_4X77061, LSAT_6X97140, LSAT_2X97681, LSAT_4X136961, LSAT_4X4420, LSAT_6X90041
Isoquinoline alkaloid biosynthesis, and Aromatic amino acid family biosynthetic process, prephenate pathway: LSAT_5X71661, LSAT_2X25321, LSAT_6X41301, LSAT_9X67680, LSAT_6X31080, LSAT_6X31000, LSAT_5X149261, LSAT_9X102161, LSAT_0X6400, LSAT_9X102021, LSAT_8X99761, LSAT_3X38780, LSAT_4X140101, LSAT_4X140200, LSAT_2X43561, LSAT_2X125800, LSAT_8X103481, LSAT_8X103501, LSAT_7X44561, LSAT_9X1560, LSAT_4X141440, LSAT_4X141381, LSAT_2X88180, LSAT_5X127621, LSAT_4X162180, LSAT_9X97761, LSAT_9X98681, LSAT_2X106540, LSAT_9X68321, LSAT_5X83400, LSAT_5X181020, LSAT_5X119940, LSAT_4X54680, LSAT_4X54301, LSAT_4X54780, LSAT_4X4581, LSAT_5X130860, LSAT_5X130801, LSAT_1X112921, LSAT_5X103240, LSAT_4X75461, LSAT_8X133941, LSAT_8X134041, LSAT_8X133901, LSAT_8X134061, LSAT_9X102220, LSAT_9X102320, LSAT_9X101761, LSAT_2X96721, LSAT_2X95461, LSAT_7X30341, LSAT_7X100781, LSAT_7X101100, LSAT_7X100741
Phenylalanine metabolism, and Aromatic amino acid family biosynthetic process, prephenate pathway: LSAT_2X25321, LSAT_6X41301, LSAT_9X67680, LSAT_6X31080, LSAT_6X31000, LSAT_5X149261, LSAT_3X38780, LSAT_2X125800, LSAT_8X103481, LSAT_8X103501, LSAT_7X44561, LSAT_4X141440, LSAT_4X141381, LSAT_2X88180, LSAT_5X127621, LSAT_9X98681, LSAT_2X106540, LSAT_9X68321, LSAT_5X83400, LSAT_5X130860, LSAT_5X130801, LSAT_1X112921, LSAT_5X103240, LSAT_8X133941, LSAT_8X134041, LSAT_8X133901, LSAT_8X134061, LSAT_9X101761, LSAT_2X96721, LSAT_2X95461
Aromatic amino acid family biosynthetic process, prephenate pathway, and Chorismate mutase activity: LSAT_2X25321, LSAT_6X41301, LSAT_9X67680, LSAT_2X125800, LSAT_7X44561, LSAT_4X141440, LSAT_4X141381, LSAT_2X88180, LSAT_5X127621, LSAT_8X133941, LSAT_9X101761, LSAT_2X95461
Aromatic amino acid family biosynthetic process, prephenate pathway: LSAT_2X25321, LSAT_6X41301, LSAT_2X125800, LSAT_4X141440, LSAT_4X141381, LSAT_9X101761
Mixed, incl. Tyrosine/nicotianamine aminotransferase, and AraC-like ligand binding domain: LSAT_5X149261, LSAT_3X38780, LSAT_8X103501, LSAT_9X98681, LSAT_5X83400, LSAT_5X130860, LSAT_5X130801, LSAT_1X112921, LSAT_5X103240, LSAT_8X134041, LSAT_8X133901, LSAT_8X134061, LSAT_2X96721
Tyrosine/nicotianamine aminotransferase, and 4-hydroxyphenylpyruvate dioxygenase: LSAT_3X38780, LSAT_5X130860, LSAT_5X130801, LSAT_8X133901, LSAT_8X134061, LSAT_2X96721
